A KEGG organism pathway
Organism: Fusobacterium periodonticum (Prokaryotes > Bacteria > Fusobacteriota > Fusobacterium)
Genes are placed on KEGG's reference pathway by orthology. The organism may not use every step.

## Reaction sequence 1
(1) D-Galactose <=> alpha-D-Galactose (R10619, EC 5.1.3.3). Catalysed by aldose 1-epimerase: C4N17_00310.
(2) alpha-D-Galactose => alpha-D-Galactose 1-phosphate. ATP + alpha-D-Galactose <=> ADP + alpha-D-Galactose 1-phosphate (R01092, EC 2.7.1.6). Catalysed by galactokinase: C4N17_08810.
(3) alpha-D-Galactose 1-phosphate + UDP-glucose <=> UDP-alpha-D-galactose + D-Glucose 1-phosphate. UDP-glucose + alpha-D-Galactose 1-phosphate <=> D-Glucose 1-phosphate + UDP-alpha-D-galactose (R00955, EC 2.7.7.12). Catalysed by UDPglucose--hexose-1-phosphate uridylyltransferase: C4N17_08815.
(4) UDP-alpha-D-galactose <=> UDP-glucose. UDP-glucose <=> UDP-alpha-D-galactose (R00291, EC 5.1.3.2). Catalysed by UDP-glucose 4-epimerase: galE (C4N17_08820).

## Further reactions
* D-Tagatose 6-phosphate <=> D-Tagatose 1,6-bisphosphate. D-Tagatose 6-phosphate + ATP <=> D-Tagatose 1,6-bisphosphate + ADP (R03236, EC 2.7.1.11). Catalysed by 6-phosphofructokinase 1: pfkA (C4N17_02260).
* D-Tagatose 6-phosphate <=> D-Tagatose 1,6-bisphosphate. CTP + D-Tagatose 6-phosphate <=> CDP + D-Tagatose 1,6-bisphosphate (R03237, EC 2.7.1.11). Catalysed by 6-phosphofructokinase 1: pfkA.
* D-Tagatose 6-phosphate <=> D-Tagatose 1,6-bisphosphate. UTP + D-Tagatose 6-phosphate <=> UDP + D-Tagatose 1,6-bisphosphate (R03238, EC 2.7.1.11). Catalysed by 6-phosphofructokinase 1: pfkA.
* D-Tagatose 6-phosphate <=> D-Tagatose 1,6-bisphosphate. ITP + D-Tagatose 6-phosphate <=> IDP + D-Tagatose 1,6-bisphosphate (R03239, EC 2.7.1.11). Catalysed by 6-phosphofructokinase 1: pfkA.
* alpha-D-Glucose <=> alpha-D-Glucose 6-phosphate. ATP + alpha-D-Glucose <=> ADP + alpha-D-Glucose 6-phosphate (R01786, EC 2.7.1.2). Catalysed by glucokinase: C4N17_02575.
* D-Glucose 1-phosphate <=> UDP-glucose. UTP + D-Glucose 1-phosphate <=> Diphosphate + UDP-glucose (R00289, EC 2.7.7.9). Catalysed by UTP--glucose-1-phosphate uridylyltransferase: galU (C4N17_03710).
* D-Glucose 1-phosphate <=> alpha-D-Glucose 6-phosphate (R00959, EC 5.4.2.2). Catalysed by phosphoglucomutase: C4N17_05105.

The pathway described above: Galactose metabolism - Fusobacterium periodonticum
KEGG pathway fpei00052
Class: Metabolism > Carbohydrate metabolism

## Modules complete in this genome
* Galactose degradation, Leloir pathway, galactose => alpha-D-glucose-1P (M00632)
* UDP-Gal biosynthesis, Gal => UDP-Gal (M00554)
